Transport, Inner Membrane in Defluviitoga tunisiensis
Subsystem of EMBL GEMs Defluviitoga tunisiensis, a genome-scale metabolic model of Defluviitoga tunisiensis. It holds 37 reactions and 23 genes.
The model file names no subsystems; reactions are grouped by the subsystem or pathway that their identifiers have in BiGG, VMH, KEGG or MetaCyc, so a group may be only a fragment of its pathway.

- 2-hexadec-9-enoyl-sn-glycerol 3-phosphate [periplasm] => 2-hexadec-9-enoyl-sn-glycerol 3-phosphate [cytosol]. 2-Acyl-sn-glycero-3-phosphatidate (n-C16:1) transporter via facilitated diffusion (periplasm), no gene assigned.
- 2-Acyl-sn-glycero-3-phosphoethanolamine (n-C12:0) [periplasm] => 2-Acyl-sn-glycero-3-phosphoethanolamine (n-C12:0) [cytosol]. 2-Acyl-sn-glycero-3-phosphoethanolamine (n-C12:0) transporter via facilitated diffusion (periplasm), no gene assigned.
- 2-Acyl-sn-glycero-3-phosphoethanolamine (n-C14:1) [periplasm] => 2-Acyl-sn-glycero-3-phosphoethanolamine (n-C14:1) [cytosol]. 2-Acyl-sn-glycero-3-phosphoethanolamine (n-C14:1) transporter via facilitated diffusion (periplasm), no gene assigned.
- 2-Acyl-sn-glycero-3-phosphoethanolamine (n-C16:0) [periplasm] => 2-Acyl-sn-glycero-3-phosphoethanolamine (n-C16:0) [cytosol]. 2-Acyl-sn-glycero-3-phosphoethanolamine (n-C16:0) transporter via facilitated diffusion (periplasm), no gene assigned.
- 2-Acyl-sn-glycero-3-phosphoethanolamine (n-C18:1) [periplasm] => 2-Acyl-sn-glycero-3-phosphoethanolamine (n-C18:1) [cytosol]. 2-Acyl-sn-glycero-3-phosphoethanolamine (n-C18:1) transporter via facilitated diffusion (periplasm), no gene assigned.
- H+ [periplasm] + 4-Hydroxyphenylacetate [periplasm] => H+ [cytosol] + 4-Hydroxyphenylacetate [cytosol]. 4 hydroxyphenylacetate transport in via proton symport periplasm, encoded by ACZ5LC_RS08550.
- Adenine [periplasm] + H+ [periplasm] <=> Adenine [cytosol] + H+ [cytosol]. Adenine transport via proton symport (reversible) (periplasm), encoded by ACZ5LC_RS05205.
- ATP [cytosol] + H2O [cytosol] + D-Alanyl-D-alanine [periplasm] => ADP [cytosol] + D-Alanyl-D-alanine [cytosol] + H+ [cytosol] + Phosphate [cytosol]. D-alanyl-D-alanine (DalaDala) transport via ABC system (periplasm), no gene assigned.
- D-Alanine [periplasm] + H+ [periplasm] => D-Alanine [cytosol] + H+ [cytosol]. D-alanine transport in via proton symport (periplasm), no gene assigned.
- H+ [periplasm] + D Arabinose [cytosol] => H+ [cytosol] + D Arabinose [periplasm]. D-arabinose transport via proton antiport (periplasm), encoded by WP_062198228.1.
- GTP [cytosol] + H2O [cytosol] + Fe2+ [periplasm] => Fe2+ [cytosol] + GDP [cytosol] + H+ [cytosol] + Phosphate [cytosol]. Iron (II) transport via ABC system (GTP) (periplasm), encoded by era.
- GTP [cytosol] + H2O [cytosol] + Fe3+ [periplasm] => Fe3+ [cytosol] + GDP [cytosol] + H+ [cytosol] + Phosphate [cytosol]. Iron (III) transport via ABC system (GTP) (periplasm), encoded by era.
- ATP [cytosol] + H2O [cytosol] + Sn-Glycero-3-phosphocholine [periplasm] => ADP [cytosol] + Sn-Glycero-3-phosphocholine [cytosol] + H+ [cytosol] + Phosphate [cytosol]. Sn-glycerol-3-phosphocholine transport via ABC system (periplasm), encoded by (ACZ5LC_RS01035 and ACZ5LC_RS05150 and WP_045088361.1 and WP_052670393.1) or (ACZ5LC_RS01035 and WP_045088361.1 and WP_052670275.1 and WP_052670393.1) or (ACZ5LC_RS01035 and WP_052670246.1 and WP_052670275.1 and WP_052670393.1).
- ATP [cytosol] + H2O [cytosol] + Sn-Glycero-3-phosphoethanolamine [periplasm] => ADP [cytosol] + Sn-Glycero-3-phosphoethanolamine [cytosol] + H+ [cytosol] + Phosphate [cytosol]. Sn-glycerol-3-phosphoethanolamine transport via ABC system (periplasm), encoded by (ACZ5LC_RS01035 and ACZ5LC_RS05150 and WP_045088361.1 and WP_052670393.1) or (ACZ5LC_RS01035 and WP_045088361.1 and WP_052670275.1 and WP_052670393.1) or (ACZ5LC_RS01035 and WP_052670246.1 and WP_052670275.1 and WP_052670393.1).
- ATP [cytosol] + H2O [cytosol] + D-Glucose [periplasm] => ADP [cytosol] + D-Glucose [cytosol] + H+ [cytosol] + Phosphate [cytosol]. D-glucose transport via ABC system (periplasm) (EC 3.6.3.17), encoded by ACZ5LC_RS04920 and ACZ5LC_RS04925 and WP_045088075.1 and ACZ5LC_RS05150.
- ATP [cytosol] + H2O [cytosol] + Glycerol 3-phosphate [periplasm] => ADP [cytosol] + Glycerol 3-phosphate [cytosol] + H+ [cytosol] + Phosphate [cytosol]. Sn-Glycerol 3-phosphate transport via ABC system (periplasm) (EC 3.6.3.20), encoded by (ACZ5LC_RS01035 and ACZ5LC_RS05150 and WP_045088361.1 and WP_052670393.1) or (ACZ5LC_RS01035 and WP_045088361.1 and WP_052670275.1 and WP_052670393.1) or (ACZ5LC_RS01035 and WP_052670246.1 and WP_052670275.1 and WP_052670393.1).
- Glycerol [cytosol] <=> Glycerol [periplasm]. Glycerol transport via channel (periplasm), spontaneous (no gene).
- H2O [periplasm] <=> H2O [cytosol]. H2O transport via diffusion (periplasm), spontaneous (no gene).
- ATP [cytosol] + H2O [cytosol] + 1,2-didodecanoyl-sn-glycerol 3-phosphate [cytosol] => ADP [cytosol] + H+ [cytosol] + Phosphate [cytosol] + 1,2-didodecanoyl-sn-glycerol 3-phosphate [periplasm]. Phosphatidate transport via ABC system (n-C12:0, periplasm), encoded by WP_045087587.1 or WP_045088399.1 or WP_052670191.1.
- ATP [cytosol] + H2O [cytosol] + 1,2-ditetradecanoyl-sn-glycerol 3-phosphate [cytosol] => ADP [cytosol] + H+ [cytosol] + Phosphate [cytosol] + 1,2-ditetradecanoyl-sn-glycerol 3-phosphate [periplasm]. Phosphatidate transport via ABC system (n-C14:0, periplasm), encoded by WP_045087587.1 or WP_045088399.1 or WP_052670191.1.
- ATP [cytosol] + H2O [cytosol] + 1,2-dihexadecanoyl-sn-glycerol 3-phosphate [cytosol] => ADP [cytosol] + H+ [cytosol] + Phosphate [cytosol] + 1,2-dihexadecanoyl-sn-glycerol 3-phosphate [periplasm]. Phosphatidate transport via ABC system (n-C16:0, periplasm), encoded by WP_045087587.1 or WP_045088399.1 or WP_052670191.1.
- ATP [cytosol] + H2O [cytosol] + 1,2-dihexadec-9-enoyl-sn-glycerol 3-phosphate [cytosol] => ADP [cytosol] + H+ [cytosol] + Phosphate [cytosol] + 1,2-dihexadec-9-enoyl-sn-glycerol 3-phosphate [periplasm]. Phosphatidate transport via ABC system (n-C16:1, periplasm), encoded by WP_045087587.1 or WP_045088399.1 or WP_052670191.1.
- ATP [cytosol] + H2O [cytosol] + 1,2-dioctadecanoyl-sn-glycerol 3-phosphate [cytosol] => ADP [cytosol] + H+ [cytosol] + Phosphate [cytosol] + 1,2-dioctadecanoyl-sn-glycerol 3-phosphate [periplasm]. Phosphatidate transport via ABC system (n-C18:0, periplasm), encoded by WP_045087587.1 or WP_045088399.1 or WP_052670191.1.
- ATP [cytosol] + H2O [cytosol] + 1,2-dioctadec-11-enoyl-sn-glycerol 3-phosphate [cytosol] => ADP [cytosol] + H+ [cytosol] + Phosphate [cytosol] + 1,2-dioctadec-11-enoyl-sn-glycerol 3-phosphate [periplasm]. Phosphatidate transport via ABC system (n-C18:1, periplasm), encoded by WP_045087587.1 or WP_045088399.1 or WP_052670191.1.
- Sodium [periplasm] + Phenylacetic acid [periplasm] <=> Sodium [cytosol] + Phenylacetic acid [cytosol]. Phenylacetic acid transport via sodium symport MSF, no gene assigned.
- ATP [cytosol] + H2O [cytosol] + Phosphatidylethanolamine (didodecanoyl, n-C12:0) [cytosol] => ADP [cytosol] + H+ [cytosol] + Phosphate [cytosol] + Phosphatidylethanolamine (didodecanoyl, n-C12:0) [periplasm]. Phosphatidylethanolamine transport via ABC system (n-C12:0, periplasm), encoded by WP_045087587.1 or WP_045088399.1 or WP_052670188.1 or WP_052670191.1.
- ATP [cytosol] + H2O [cytosol] + Phosphatidylethanolamine (ditetradecanoyl, n-C14:0) [cytosol] => ADP [cytosol] + H+ [cytosol] + Phosphate [cytosol] + Phosphatidylethanolamine (ditetradecanoyl, n-C14:0) [periplasm]. Phosphatidylethanolamine transport via ABC system (n-C14:0, periplasm), encoded by WP_045087587.1 or WP_045088399.1 or WP_052670191.1.
- ATP [cytosol] + H2O [cytosol] + Phosphatidylethanolamine (ditetradec-7-enoyl, n-C14:1) [cytosol] => ADP [cytosol] + H+ [cytosol] + Phosphate [cytosol] + Phosphatidylethanolamine (ditetradec-7-enoyl, n-C14:1) [periplasm]. Phosphatidylethanolamine transport via ABC system (n-C14:1, periplasm), encoded by WP_045087587.1 or WP_045088399.1 or WP_052670191.1.
- ATP [cytosol] + H2O [cytosol] + Phosphatidylethanolamine (dihexadecanoyl, n-C16:0) [cytosol] => ADP [cytosol] + H+ [cytosol] + Phosphate [cytosol] + Phosphatidylethanolamine (dihexadecanoyl, n-C16:0) [periplasm]. Phosphatidylethanolamine transport via ABC system (n-C16:0, periplasm), encoded by WP_045087587.1 or WP_045088399.1 or WP_052670188.1 or WP_052670191.1.
- ATP [cytosol] + H2O [cytosol] + Phosphatidylethanolamine (dioctadecanoyl, n-C18:0) [cytosol] => ADP [cytosol] + H+ [cytosol] + Phosphate [cytosol] + Phosphatidylethanolamine (dioctadecanoyl, n-C18:0) [periplasm]. Phosphatidylethanolamine transport via ABC system (n-C18:0, periplasm), encoded by WP_045087587.1 or WP_045088399.1 or WP_052670188.1 or WP_052670191.1.
- ATP [cytosol] + H2O [cytosol] + Phosphatidylethanolamine (dioctadec-11-enoyl, n-C18:1) [cytosol] => ADP [cytosol] + H+ [cytosol] + Phosphate [cytosol] + Phosphatidylethanolamine (dioctadec-11-enoyl, n-C18:1) [periplasm]. Phosphatidylethanolamine transport via ABC system (n-C18:1, periplasm), encoded by WP_045087587.1 or WP_045088399.1 or WP_052670188.1 or WP_052670191.1.
- H2O [cytosol] + Diphosphate [cytosol] => 2 Phosphate [cytosol] + H+ [periplasm]. Inorganic diphosphatase (one proton translocation) (periplasm) (EC 3.6.1.1), encoded by WP_045088376.1.
- ATP [cytosol] + H2O [cytosol] + D-Xylose [periplasm] => ADP [cytosol] + H+ [cytosol] + Phosphate [cytosol] + D-Xylose [cytosol]. D-xylose transport via ABC system (periplasm), encoded by WP_045088025.1 and WP_045088026.1 and WP_045088027.1.
- ATP [cytosol] + Reduced glutathione [cytosol] + H2O [cytosol] => ADP [cytosol] + H+ [cytosol] + Phosphate [cytosol] + Reduced glutathione [periplasm]. Glutathione export via ABC system (cytoplasm to periplasm), encoded by WP_052670191.1.
- ATP [cytosol] + H2O [cytosol] + Reduced glutathione [periplasm] => ADP [cytosol] + Reduced glutathione [cytosol] + H+ [cytosol] + Phosphate [cytosol]. Reduced glutathione via ABC system (periplasm), no gene assigned.
- H+ [periplasm] + Melibiose [periplasm] => H+ [cytosol] + Melibiose [cytosol]. Melibiose transport in via symport (periplasm), encoded by WP_045087632.1 or WP_052670447.1.
- Melibiose [cytosol] + H+ [periplasm] => H+ [cytosol] + Melibiose [periplasm]. Melibiose transport in via antiport (periplasm), no gene assigned.